Nitrogen metabolism - Candidatus Sarcina troglodytae
KEGG pathway sarj00910
Organism: Candidatus Sarcina troglodytae (Prokaryotes > Bacteria > Clostridia > Sarcina)
The steps and any description are KEGG's general ones. This genome's genes are matched to them by orthology.
Class: Metabolism > Energy metabolism

The biological process of the nitrogen cycle is a complex interplay among different microorganisms catalyzing different reactions, where nitrogen is found in various oxidation states ranging from +5 in nitrate to -3 in ammonia. The core nitrogen cycle involves four reduction pathways and two oxidation pathways. Nitrogen fixation is the process of reducing atmospheric molecular nitrogen to ammonia, a biologically useful reduced form incorporated into amino acids and other vital compounds. The ability of fixing atmospheric nitrogen by the nitrogenase enzyme complex is present in restricted prokaryotes (diazotrophs). The other reduction pathways are assimilatory nitrate reduction and dissimilatory nitrate reduction both for conversion to ammonia, and denitrification. Denitrification is a respiration in which nitrate or nitrite is reduced as a terminal electron acceptor under low oxygen or anoxic conditions, producing gaseous nitrogen compounds (N2, NO and N2O) to the atmosphere. The two oxidation pathways are nitrification and anaerobic ammonium oxidation (anammox). Nitrification is the oxidation of ammonia (NH3) with oxygen into nitrite followed by the oxidation of nitrite into nitrate. The first step is performed by ammonia-oxidizing microorganisms (e.g., Nitrosomonas and Nitrosococcus) and the second step by nitrite-oxidizing microorganisms (e.g., Nitrobacter). Anammox is a biochemical process of oxidizing ammonium (NH4+) into dinitrogen gas (N2) using nitrite as an electron acceptor. It occurs in the anammoxosome, a membrane bound compartment inside the cytoplasm, of anammox bacteria (e.g., Planctomycetes).

Reactions:
- Ammonia => L-Glutamine. ATP + L-Glutamate + Ammonia <=> ADP + Orthophosphate + L-Glutamine (R00253, EC 6.3.1.2). Catalysed by glutamine synthetase: glnA (HH195_05780), HH195_06475.
- L-Glutamate <=> Ammonia. L-Glutamate + NADP+ + H2O <=> 2-Oxoglutarate + Ammonia + NADPH + H+ (R00248, EC 1.4.1.13, 1.4.1.4). Catalysed by glutamate dehydrogenase (NADP+): gdhA (HH195_05715); glutamate synthase (NADPH) small chain: HH195_01245, gltA (HH195_09265).
- L-Glutamine => L-Glutamate. 2 L-Glutamate + NADP+ <=> L-Glutamine + 2-Oxoglutarate + NADPH + H+ (R00114, EC 1.4.1.13). Catalysed by glutamate synthase (NADPH) small chain: HH195_01245, gltA.
- CO2 => HCO3-. HCO3- + H+ <=> CO2 + H2O (R10092, EC 4.2.1.1). Catalysed by carbonic anhydrase: HH195_03585, HH195_05020.
- HCO3- + Cyanate => Carbamate. Cyanate + H+ + HCO3- <=> CO2 + Carbamate (R03546, EC 4.2.1.104). Catalysed by cyanate lyase: cynS (HH195_05625).
- Hydroxylamine => Ammonia. Ammonia + NAD+ + H2O <=> Hydroxylamine + NADH + H+ (R00143, EC 1.7.99.1). Catalysed by hydroxylamine reductase: hcp (HH195_01660), hcp (HH195_02105), hcp (HH195_10545).
- 2-Nitropropane => Nitrite. Ethylnitronate + Oxygen + Reduced FMN <=> Acetaldehyde + Nitrite + FMN + H2O (R00025, EC 1.13.12.16). Catalysed by nitronate monooxygenase: HH195_05760.

Other genes on the map:
- HH195_07650: MFS transporter [K02575]
- HH195_10505: MFS transporter [K02575]
